Protein processing in endoplasmic reticulum - Mycolicibacterium frederiksbergense
KEGG pathway mfre04141
Organism: Mycolicibacterium frederiksbergense (Prokaryotes > Bacteria > Actinomycetota > Mycolicibacterium)
Projected from a reference pathway through KEGG orthologs, so not all of it need apply to this organism.
Only part of this genome's gene assignments is listed here.
Class: Genetic Information Processing > Folding, sorting and degradation

[Genes]
htpG (EXE63_07970): molecular chaperone HtpG [K04079]
